Organism: Acanthosepion pharaonis. Proteins placed by automatic annotation (unreviewed entries).

Member: tetrahydrofolate synthase (EC 6.3.2.17). Genes: SPHA_36873 (A0A812CGZ1), SPHA_52988 (A0A812DFZ0)
  (6S)-5,6,7,8-tetrahydrofolyl-(gamma-L-Glu)(n) + L-glutamate + ATP = (6S)-5,6,7,8-tetrahydrofolyl-(gamma-L-Glu)(n+1) + ADP + phosphate + H(+) [RHEA:10580]

Pathway: tetrahydrofolylpolyglutamate biosynthesis (cofactor biosynthesis) in Acanthosepion pharaonis.
